Citrate cycle (TCA cycle) in Candidatus Liberibacter americanus str. Sao Paulo
Subsystem of KBase model GCF_000496595.1, a genome-scale metabolic model of Candidatus Liberibacter americanus str. Sao Paulo. It holds 11 reactions and 9 genes.
The model file names no subsystems; reactions are grouped by the subsystem or pathway that their identifiers have in BiGG, VMH, KEGG or MetaCyc, so a group may be only a fragment of its pathway.

1. (S)-malate:NAD+ oxidoreductase, EC 1.1.1.299, 1.1.1.37
   NAD + L-Malate <=> NADH + Oxaloacetate + H+  (cytosol)
   Genes: LAM_RS03755
   KEGG R00342

2. acetyl-CoA:oxaloacetate C-acetyltransferase (thioester-hydrolysing), EC 2.3.3.1, 2.3.3.16, 2.3.3.3
   H2O + Acetyl-CoA + Oxaloacetate => CoA + H+ + Citrate  (cytosol)
   Genes: LAM_RS01590
   KEGG R00351

3. citrate hydro-lyase (cis-aconitate-forming), EC 4.2.1.3, 4.2.1.4
   Citrate <=> H2O + cis-Aconitate  (cytosol)
   Genes: LAM_RS00385
   KEGG R01325

4. isocitrate hydro-lyase (cis-aconitate-forming), EC 4.2.1.3
   Isocitrate <=> H2O + cis-Aconitate  (cytosol)
   Genes: LAM_RS00385
   KEGG R01900

5. Succinate:CoA ligase (ADP-forming), EC 6.2.1.5
   ATP + CoA + Succinate <=> ADP + Phosphate + Succinyl-CoA  (cytosol)
   Genes: LAM_RS03750 and LAM_RS03745
   KEGG R00405

6. succinyl-CoA:enzyme N6-(dihydrolipoyl)lysine S-succinyltransferase, EC 2.3.1.61
   Succinyl-CoA + Dihydrolipoamide <=> CoA + S-Succinyldihydrolipoamide  (cytosol)
   Genes: LAM_RS03735
   KEGG R02570

7. 3-Carboxy-1-hydroxypropyl-ThPP:lipoamde, EC 1.2.4.2
   Lipoamide + 3-Carboxy-1-hydroxypropyl-ThPP <=> TPP + S-Succinyldihydrolipoamide  (cytosol)
   Genes: LAM_RS03740
   KEGG R03316

8. 2-Oxoglutarate:Thiamin diphosphate 2-oxidoreductase(decarboxylating, EC 1.2.4.2
   2-Oxoglutarate + TPP + H+ => CO2 + 3-Carboxy-1-hydroxypropyl-ThPP  (cytosol)
   Genes: LAM_RS03740
   KEGG R00621

9. (S)-malate hydro-lyase (fumarate-forming), EC 4.2.1.2
   L-Malate <=> H2O + Fumarate  (cytosol)
   Genes: LAM_RS02160
   KEGG R01082

10. Isocitrate:NADP+ oxidoreductase (decarboxylating), EC 1.1.1.42
   NADP + Isocitrate <=> NADPH + H+ + Oxalosuccinate  (cytosol)
   Genes: LAM_RS04055
   KEGG R01899

11. oxalosuccinate carboxy-lyase (2-oxoglutarate-forming), EC 1.1.1.42, 4.1.1.-
   H+ + Oxalosuccinate => CO2 + 2-Oxoglutarate  (cytosol)
   Genes: LAM_RS04055
   KEGG R00268